Organism: Chenopodium quinoa
Source: MapMan bin assignment (PLAZA 5.0)

Genes assigned to this bin (2):
- AUR62008474
- AUR62021617

MapMan bin: External stimuli response > pathogen > pattern-triggered immunity (PTI) network > nematode elicitor response > receptor protein kinase (NILR)
Identifier: 26.9.1.3.1
Parent bin: External stimuli response > pathogen > pattern-triggered immunity (PTI) network > nematode elicitor response
